Metabolic network rhea_PSEAE of Pseudomonas aeruginosa (strain ATCC 15692 / DSM 22644 / CIP 104116 / JCM 14847 / LMG 12228 / 1C / PRS 101 / PAO1): one group of reactions.

- sirohydrochlorin ferrochelatase: siroheme + 2 H(+) <=> Fe(2+) + sirohydrochlorin [generic compartment 1]. Genes: cysG

Group: Lyases: other lyases (EC 4.99)
